Pathway: Nitrogen metabolism - Ruoffia tabacinasalis
KEGG pathway rtf00910
Organism: Ruoffia tabacinasalis (Prokaryotes > Bacteria > Bacilli > Ruoffia)
Derived from the reference map by orthology, which does not show that the pathway is active here.
Only part of this genome's gene assignments is listed here.
Class: Metabolism > Energy metabolism

Reactions
- Ammonia => L-Glutamine. ATP + L-Glutamate + Ammonia <=> ADP + Orthophosphate + L-Glutamine (R00253, EC 6.3.1.2). Catalysed by glutamine synthetase: glnA (VQP54_05755), glnA (VQP54_06620).
